Pathway: Protein export - Candidatus Planktophila limnetica
KEGG pathway plim03060
Organism: Candidatus Planktophila limnetica (Prokaryotes > Bacteria > Actinomycetota > Planktophila)
Genes are placed on KEGG's reference pathway by orthology. The organism may not use every step.
Class: Genetic Information Processing > Folding, sorting and degradation

[Genes]
- PHILAsVB114_01305: preprotein translocase subunit SecY [K03076]
- PHILAsVB114_01140: preprotein translocase subunit SecE [K03073]
- PHILAsVB114_03840: preprotein translocase subunit SecG [K03075]
- PHILAsVB114_03185: preprotein translocase subunit SecD [K03072]
- PHILAsVB114_03190: preprotein translocase subunit SecF [K03074]
- PHILAsVB114_06885: YidC/Oxa1 family membrane protein insertase [K03217]
- PHILAsVB114_01890: preprotein translocase subunit SecA [K03070; EC 7.4.2.8]
- PHILAsVB114_02645: signal recognition particle subunit SRP54 [K03106; EC 3.6.5.4]
- ffs (PHILAsVB114_00340): signal recognition particle sRNA small type [K01983]
- PHILAsVB114_02630: fused signal recognition particle receptor [K03110]
- PHILAsVB114_03495: sec-independent protein translocase protein TatA [K03116]
- PHILAsVB114_03515: sec-independent protein translocase protein TatA [K03116]
- PHILAsVB114_01745: sec-independent protein translocase protein TatB [K03117]
- PHILAsVB114_03500: sec-independent protein translocase protein TatC [K03118]
- PHILAsVB114_03520: sec-independent protein translocase protein TatC [K03118]
- PHILAsVB114_04310: signal peptidase I [K03100; EC 3.4.21.89]
- PHILAsVB114_04050: signal peptidase II [K03101; EC 3.4.23.36]
